Organism: Solanum lycopersicum
Source: MapMan bin assignment (MapMan store resource 539)

Genes assigned to this bin (1):
- LOC101266981 (phosphatidylserine decarboxylase proenzyme 2)

MapMan bin: Lipid metabolism > glycerolipid metabolism > phosphatidylethanolamine biosynthesis > extramitochondrial phosphatidylserine decarboxylation pathway > phosphatidylserine decarboxylase
Identifier: 5.2.4.2.1
Parent bin: Lipid metabolism > glycerolipid metabolism > phosphatidylethanolamine biosynthesis > extramitochondrial phosphatidylserine decarboxylation pathway
